# Plant reproduction > flowering > photoperiod pathway

Organism: Oryza sativa Japonica Group
Source: MapMan bin assignment (MapMan store resource 541)

Plant reproduction > flowering > photoperiod pathway > floral promoter (CONSTANS) (6):
- LOC4328490 (zinc finger protein CONSTANS-LIKE 3)
- LOC4329950 (zinc finger protein CONSTANS-LIKE 3)
- LOC4336288 (zinc finger protein CONSTANS-LIKE 3)
- LOC4340746 (zinc finger protein HD1-like)
- LOC4346474 (zinc finger protein CO3-like)
- LOC9269795 (zinc finger protein CONSTANS-LIKE 5)

Plant reproduction > flowering > photoperiod pathway > transcriptional co-activator (FBH) (2):
- LOC4345984 (transcription factor bHLH130)
- LOC4347431 (transcription factor bHLH130)

Identifier: 28.1.1
Parent bin: Plant reproduction > flowering
Child terms with annotated genes: Plant reproduction > flowering > photoperiod pathway > floral promoter (CONSTANS) (6); Plant reproduction > flowering > photoperiod pathway > transcriptional co-activator (FBH) (2)
